Limonene and pinene degradation - Rhodobacter xanthinilyticus
KEGG pathway rhp00903
Organism: Rhodobacter xanthinilyticus (Prokaryotes > Bacteria > Alphaproteobacteria > Rhodobacter)
Genes are placed on KEGG's reference pathway by orthology. The organism may not use every step.
Class: Metabolism > Metabolism of terpenoids and polyketides

Reactions:
  (3S,6R)-6-Isopropenyl-3-methyl-2-oxo-oxepanone => (5R)-6-Hydroxy-5-isopropenyl-2-methylhexanoate. (3S,6R)-6-Isopropenyl-3-methyl-2-oxo-oxepanone + H2O <=> (5R)-6-Hydroxy-5-isopropenyl-2-methylhexanoate (R06391, EC 3.1.1.83). Catalysed by epsilon-lactone hydrolase: LPB142_03855.
  (4R,7R)-4-Isopropenyl-7-methyl-2-oxo-oxepanone => (3R)-6-Hydroxy-3-isopropenyl-heptanoate. (4R,7R)-4-Isopropenyl-7-methyl-2-oxo-oxepanone + H2O <=> (3R)-6-Hydroxy-3-isopropenyl-heptanoate (R06390, EC 3.1.1.83). Catalysed by epsilon-lactone hydrolase: LPB142_03855.
  Perillyl aldehyde => Perillic acid. Perillyl aldehyde + H2O + NAD+ <=> Perillic acid + NADH + H+ (R06366, EC 1.2.1.3). Catalysed by aldehyde dehydrogenase (NAD+): LPB142_07230, LPB142_07835, LPB142_03540, LPB142_02080.
  (3S,6S)-6-Isopropenyl-3-methyl-2-oxo-oxepanone => (5S)-6-Hydroxy-5-isopropenyl-2-methylhexanoate. (3S,6S)-6-Isopropenyl-3-methyl-2-oxo-oxepanone + H2O <=> (5S)-6-Hydroxy-5-isopropenyl-2-methylhexanoate (R06393, EC 3.1.1.83). Catalysed by epsilon-lactone hydrolase: LPB142_03855.
  (4S,7R)-4-Isopropenyl-7-methyl-2-oxo-oxepanone => (3S)-6-Hydroxy-3-isopropenyl-heptanoate. (4S,7R)-4-Isopropenyl-7-methyl-2-oxo-oxepanone + H2O <=> (3S)-6-Hydroxy-3-isopropenyl-heptanoate (R06392, EC 3.1.1.83). Catalysed by epsilon-lactone hydrolase: LPB142_03855.

Compounds on the reference map, across all species:
(S)-Limonene; (-)-trans-Carveol; (-)-Carvone; (-)-Perillyl alcohol; Perillyl aldehyde; (R)-Limonene; Limonene-1,2-epoxide; Limonene-1,2-diol; (+)-(S)-Carvone; (4R,6R)-cis-Carveol; (1R,2R,4R)-Dihydrocarveol; (1R,2S,4R)-Neo-dihydrocarveol; (1R,4R)-Dihydrocarvone; (1S,2S,4R)-Iso-dihydrocarveol; (1S,2R,4R)-Neoiso-dihydrocarveol; (1S,4R)-Iso-dihydrocarvone; (4R,7R)-4-Isopropenyl-7-methyl-2-oxo-oxepanone; (3S,6R)-6-Isopropenyl-3-methyl-2-oxo-oxepanone; (3R)-6-Hydroxy-3-isopropenyl-heptanoate; (3R)-3-Isopropenyl-6-oxoheptanoate; (5R)-6-Hydroxy-5-isopropenyl-2-methylhexanoate; (3R)-3-Isopropenyl-6-oxoheptanoyl-CoA; (4S,6S)-cis-Carveol; (+)-trans-Carveol; (1R,2S,4S)-Neoiso-dihydrocarveol; (1R,2R,4S)-Iso-dihydrocarveol; (1R,4S)-Iso-dihydrocarvone; (1S,2S,4S)-Dihydrocarveol; (4S,7R)-4-Isopropenyl-7-methyl-2-oxo-oxepanone; (1S,4S)-Dihydrocarvone; (1S,2R,4S)-Neo-dihydrocarveol; (3S)-6-Hydroxy-3-isopropenyl-heptanoate; (3S,6S)-6-Isopropenyl-3-methyl-2-oxo-oxepanone; (3S)-3-Isopropenyl-6-oxoheptanoate; (5S)-6-Hydroxy-5-isopropenyl-2-methylhexanoate; (3S)-3-Isopropenyl-6-oxoheptanoyl-CoA; Perillic acid; Perillyl-CoA; 2-Hydroxy-4-isopropenylcyclohexane-1-carboxyl-CoA; 4-Isopropenyl-2-oxy-cyclohexanecarboxyl-CoA; 3-Isopropenylpimelyl-CoA; (1S,4R)-1-Hydroxy-2-oxolimonene; (4R)-7-Hydroxy-4-isopropenyl-7-methyl-2-oxo-oxepanone; (4S)-Limonene-1,2-epoxide; (1R,2R,4S)-Limonene-1,2-diol; (1R,4S)-1-Hydroxy-2-oxolimonene; (4S)-7-Hydroxy-4-isopropenyl-7-methyl-2-oxo-oxepanone
